EIF5A hypusination in Oryza meridionalis

Class: Protein modification. Proteins placed by automatic annotation (unreviewed entries).

Member: deoxyhypusine monooxygenase (EC 1.14.99.29). Genes: OMERI12G02090 (A0A0E0F9R4), OMERI12G14310 (A0A0E0FEJ0)
  [eIF5A protein]-deoxyhypusine + AH2 + O2 = [eIF5A protein]-hypusine + A + H2O [RHEA:14101]
